Organism: Hordeum vulgare
Source: MapMan bin assignment (PLAZA 5.0)

TWS-precursor polypeptide (1):
Horvu_MOREX_4H01G397200

Polypeptide (3):
Horvu_MOREX_1H01G073800, Horvu_MOREX_1H01G560800, Horvu_MOREX_3H01G238300

Receptor (2):
Horvu_MOREX_1H01G166800, Horvu_MOREX_2H01G328600

MapMan bin: Phytohormone action > signalling peptides > NCRP (non-cysteine-rich-peptide) category > CIF-peptide activity
Identifier: 11.10.1.4
Parent bin: Phytohormone action > signalling peptides > NCRP (non-cysteine-rich-peptide) category
Child terms with annotated genes: Phytohormone action > signalling peptides > NCRP (non-cysteine-rich-peptide) category > CIF-peptide activity > TWS-precursor polypeptide (TWS1) (1); Phytohormone action > signalling peptides > NCRP (non-cysteine-rich-peptide) category > CIF-peptide activity > CIF-precursor polypeptide (3); Phytohormone action > signalling peptides > NCRP (non-cysteine-rich-peptide) category > CIF-peptide activity > CIF/TWS1-peptide receptor (GSO) (2)
